Organism: Streptomyces griseoloalbus. Proteins placed by automatic annotation (unreviewed entries).

Member: thymidylate synthase (FAD) (EC 2.1.1.148). Genes: thyX (FHS32_004351, A0A7W8BT19)
  dUMP + (6R)-5,10-methylene-5,6,7,8-tetrahydrofolate + NADPH + H(+) = dTMP + (6S)-5,6,7,8-tetrahydrofolate + NADP(+) [RHEA:29043]

Pathway: dTTP biosynthesis (pyrimidine metabolism) in Streptomyces griseoloalbus.
